Organism: [Mannheimia] succiniciproducens MBEL55E. Proteins placed by automatic annotation (unreviewed entries).

Member. Genes: hypF (MS1546, Q65SA7)
  C-terminal L-cysteinyl-[HypE protein] + carbamoyl phosphate + ATP + H2O = C-terminal S-carboxamide-L-cysteinyl-[HypE protein] + AMP + phosphate + diphosphate + H(+) [RHEA:55636]

Pathway: [NiFe] hydrogenase maturation (protein modification) in [Mannheimia] succiniciproducens MBEL55E.
